Siroheme biosynthesis in Methanothermococcus okinawensis IH1

Class: Porphyrin-containing compound metabolism. Proteins placed by automatic annotation (unreviewed entries).

Other members. Genes: Metok_0974 (F8AN30)
